Organism: Cylindrospermopsis raciborskii N8, genome GCF_018139025.1 (Cyanobacteriota); 1 of 12 orthologous groups of one pathway present.

- TadD, Flp/Tad pilus assembly pilotin TadD, contains TPR repeats (COG5010): J9B92_RS12875 (WP_057177186.1, 231 aa), J9B92_RS14925 (WP_211941914.1, 242 aa), J9B92_RS16460 (WP_057177630.1, 292 aa)
Not found in this genome: CpaA (COG4960), CpaB (COG3745), CpaC (COG4964), CpaE (COG4963), CpaF (COG4962), Flp (COG3847), RcpB (COG6008), TadB (COG4965), TadC (COG2064), TadE (COG4961), TadF (COG6007)

Pathway or system: Flp/Tad pili.
